Organism: Danio rerio

Receptors in cell-cell communication lists:
1. adgrg6 (Adhesion G protein-coupled receptor G6): listed by ConnectomeDB2025; inferred from the human pair; PMID 25118328
2. ddr1: listed by ConnectomeDB2025; inferred from the human pair; PMID 9659900
3. ddr2b: listed by ConnectomeDB2025; inferred from the human pair; PMID 9659900
4. itga2.2: listed by ConnectomeDB2025; inferred from the human pair; PMID 10381815, 12123670
5. itgb1a: listed by ConnectomeDB2025; inferred from the human pair; PMID 10381815, 12123670

Ligand: col4a6